fatty acid biosynthesis initiation I

Organism: Rosa multiflora
Source: RmultifloraCyc enzyme list, placed on PMN pathways by enzyme name (computationally predicted pathway/genome database)

Steps:
1. acetyl-CoA + a [carboxyl-carrier protein dimer]-N6-carboxybiotinyl-L-lysine => malonyl-CoA + a [biotin carboxyl-carrier-protein dimer]-N6-biotinyl-L-lysine (EC 2.1.3.15; RXN0-5055)
   no enzyme is linked to this step in the database
2. malonyl-CoA + a soluble [acyl-carrier protein] => coenzyme A + a malonyl-[acp] (EC 2.3.1.39; MALONYL-COA-ACP-TRANSACYL-RXN)
   enzyme: [acyl-carrier-protein] S-malonyltransferase, encoded by RMU_SC0005745.1_G000009, RMU_SC0023266.1_G000002
3. acetyl-CoA + a malonyl-[acp] + H+ => an acetoacetyl-[acp] + coenzyme A + CO2 (EC 2.3.1.180; 2.3.1.180-RXN)
   enzyme: beta-ketoacyl-ACP synthase, encoded by RMU_SC0000266.1_G000012, RMU_CO8221710.1_G000001, RMU_CO8440841.1_G000001

Genes (5): RMU_SC0005745.1_G000009, RMU_SC0023266.1_G000002, RMU_SC0000266.1_G000012, RMU_CO8221710.1_G000001, RMU_CO8440841.1_G000001

Identifier: PWY-4381
Synonyms: de novo fatty acid biosynthesis, initial reactions; fatty acid biosynthesis initiation (bacteria and plants)
Pathway class: Fatty Acid Biosynthesis Initiation
Part of: superpathway of fatty acid biosynthesis II (plant)
Linked pathways: an acetoacetyl-[acp] -> palmitate biosynthesis II (bacteria and plants) -> fatty acid elongation -- saturated; acetyl-CoA -> pyruvate decarboxylation to acetyl CoA
Evidence in the reference record: experimental

Summary (from the reference record of this pathway):
Plant fatty acids are synthesized mainly in leaf mesophyll cells, seeds, and oil-accumulating fruits. The process occurs mainly in plastids, although mitochondria are also capable of synthesizing fatty acids [PMID 14660674]. The initial condensation of an acetyl group and a malonyl group to give rise to acetoacetyl-ACP is carried out by the condensing enzyme β-ketoacyl-[acp] synthase III. This plant enzyme specifically uses a malonyl-[acp] and acetyl-CoA. There is no evidence for the existence of a other enzymes capable of using acetyl-ACP, as seen in bacteria (see superpathway of fatty acid biosynthesis initiation) [PMID 12624762]. acetyl-CoA carboxylase complex is the controlling point for the flux of carbon into lipids. It is a biotin-containing multi-enzyme complex with two activities, biotin carboxylase and carboxyl transferase, catalyzing two half reactions condensing HCO3- with acetyl-CoA to yield malonyl-CoA: 1) a [biotin carboxyl-carrier-protein dimer]-N6-biotinyl-L-lysine + hydrogen carbonate + ATP => phosphate + a [carboxyl-carrier protein dimer]-N6-carboxybiotinyl-L-lysine + ADP + H+ (biotin carboxylase) 2) acetyl-CoA + a [carboxyl-carrier protein dimer]-N6-carboxybiotinyl-L-lysine => malonyl-CoA + a [biotin carboxyl-carrier-protein dimer]-N6-biotinyl-L-lysine (carboxyl transferase) Plants generally have two isoforms of acetyl-CoA carboxylase, the heteromeric form and the homomeric form. The heteromeric form (seen here) is plastid-localized and is involved in fatty acid biosynthesis. The homomeric form is cytosolic and is involved in very-long-chain fatty acid biosynthesis and synthesis of flavonoids.
